A KEGG organism pathway
Organism: Apibacter sp. B2966 (Prokaryotes > Bacteria > Bacteroidota > Apibacter)
The steps and any description are KEGG's general ones. This genome's genes are matched to them by orthology.

## Reaction sequence 1
1. Tetrahydrofolate <=> 5,10-Methylenetetrahydrofolate. 5,10-Methylenetetrahydrofolate + Glycine + H2O <=> Tetrahydrofolate + L-Serine (R00945, EC 2.1.2.1). Catalysed by glycine hydroxymethyltransferase: G8C43_08820.
2. 5,10-Methylenetetrahydrofolate <=> 5,10-Methenyltetrahydrofolate. 5,10-Methylenetetrahydrofolate + NADP+ <=> 5,10-Methenyltetrahydrofolate + NADPH (R01220, EC 1.5.1.5). Catalysed by methylenetetrahydrofolate dehydrogenase (NADP+) / methenyltetrahydrofolate cyclohydrolase: G8C43_09470.
3. 5,10-Methenyltetrahydrofolate <=> 10-Formyltetrahydrofolate. 5,10-Methenyltetrahydrofolate + H2O <=> 10-Formyltetrahydrofolate + H+ (R01655, EC 3.5.4.9). Catalysed by methylenetetrahydrofolate dehydrogenase (NADP+) / methenyltetrahydrofolate cyclohydrolase: G8C43_09470.
4. 10-Formyltetrahydrofolate <=> Tetrahydrofolate. Tetrahydrofolate + Formate + ATP <=> ADP + Orthophosphate + 10-Formyltetrahydrofolate (R00943, EC 6.3.4.3). Catalysed by formate--tetrahydrofolate ligase: G8C43_09410.

## Further reactions
- 5-Methyltetrahydrofolate <=> Tetrahydrofolate. 5-Methyltetrahydrofolate + L-Homocysteine <=> Tetrahydrofolate + L-Methionine (R00946, EC 2.1.1.13). Catalysed by 5-methyltetrahydrofolate--homocysteine methyltransferase: metH (G8C43_04830), G8C43_04875.
- 5,10-Methylenetetrahydrofolate <=> Dihydrofolate. dUMP + 5,10-Methylenetetrahydrofolate <=> Dihydrofolate + dTMP (R02101, EC 2.1.1.45). Catalysed by thymidylate synthase: G8C43_01340.
- Dihydrofolate <=> Tetrahydrofolate. Tetrahydrofolate + NAD+ <=> Dihydrofolate + NADH + H+ (R00936, EC 1.5.1.3). Catalysed by dihydrofolate reductase: G8C43_03240.
- Dihydrofolate <=> Tetrahydrofolate. Tetrahydrofolate + NADP+ <=> Dihydrofolate + NADPH + H+ (R00939, EC 1.5.1.3). Catalysed by dihydrofolate reductase: G8C43_03240.
- 5,10-Methylenetetrahydrofolate => 5-Methyltetrahydrofolate. 5-Methyltetrahydrofolate + NAD+ <=> 5,10-Methylenetetrahydrofolate + NADH + H+ (R07168, EC 1.5.1.54). Catalysed by methylenetetrahydrofolate reductase (NADH): metF (G8C43_04955).
- Folinic acid => 5,10-Methenyltetrahydrofolate. ATP + Folinic acid + H+ <=> ADP + Orthophosphate + 5,10-Methenyltetrahydrofolate (R02301, EC 6.3.3.2). Catalysed by 5-formyltetrahydrofolate cyclo-ligase: G8C43_05945.
- 5,10-Methenyltetrahydrofolate => Tetrahydrofolate. 5'-Phosphoribosylglycinamide + 5,10-Methenyltetrahydrofolate + H2O <=> 5'-Phosphoribosyl-N-formylglycinamide + Tetrahydrofolate (R04326, EC 2.1.2.2). Catalysed by phosphoribosylglycinamide formyltransferase 1: G8C43_00440.
- 10-Formyltetrahydrofolate => Tetrahydrofolate. L-Methionyl-tRNA + 10-Formyltetrahydrofolate <=> Tetrahydrofolate + N-Formylmethionyl-tRNA (R03940, EC 2.1.2.9). Catalysed by methionyl-tRNA formyltransferase: G8C43_08395.
- 10-Formyltetrahydrofolate <=> Tetrahydrofolate. 10-Formyltetrahydrofolate + 5'-Phosphoribosylglycinamide <=> Tetrahydrofolate + 5'-Phosphoribosyl-N-formylglycinamide (R04325, EC 2.1.2.2). Catalysed by phosphoribosylglycinamide formyltransferase 1: G8C43_00440.
- 10-Formyltetrahydrofolate <=> Tetrahydrofolate. 10-Formyltetrahydrofolate + 1-(5'-Phosphoribosyl)-5-amino-4-imidazolecarboxamide <=> Tetrahydrofolate + 1-(5'-Phosphoribosyl)-5-formamido-4-imidazolecarboxamide (R04560, EC 2.1.2.3). Catalysed by phosphoribosylaminoimidazolecarboxamide formyltransferase / IMP cyclohydrolase: purH (G8C43_03590).
- Folate => Tetrahydrofolate. Tetrahydrofolate + 2 NAD+ <=> Folate + 2 NADH + 2 H+ (R00937, EC 1.5.1.3). Catalysed by dihydrofolate reductase: G8C43_03240.
- Folate => Tetrahydrofolate. Tetrahydrofolate + 2 NADP+ <=> Folate + 2 NADPH + 2 H+ (R00940, EC 1.5.1.3). Catalysed by dihydrofolate reductase: G8C43_03240.
- Folate <=> Dihydrofolate. Dihydrofolate + NAD+ <=> Folate + NADH + H+ (R02235, EC 1.5.1.3). Catalysed by dihydrofolate reductase: G8C43_03240.
- Folate <=> Dihydrofolate. Dihydrofolate + NADP+ <=> Folate + NADPH + H+ (R02236, EC 1.5.1.3). Catalysed by dihydrofolate reductase: G8C43_03240.

This pathway is One carbon pool by folate - Apibacter sp. B2966.
KEGG pathway apib00670
Class: Metabolism > Metabolism of cofactors and vitamins

## Modules complete in this genome
- C1-unit interconversion, prokaryotes (M00140)
